S-adenosyl-L-methionine biosynthesis in Desulfosporosinus acidiphilus SJ4

Class: Amino-acid biosynthesis. Proteins placed by automatic annotation (unreviewed entries).

Sub-pathway: S-adenosyl-L-methionine from L-methionine
Step 1 of 1: methionine adenosyltransferase (EC 2.5.1.6). Genes: metK (Desaci_3694, I4D9V1)
  L-methionine + ATP + H2O = S-adenosyl-L-methionine + phosphate + diphosphate [RHEA:21080]
